Pathway: Alcoholism - Panthera leo (lion)
KEGG pathway plez05034
Organism: Panthera leo (lion) (Eukaryotes > Animals > Mammals > Carnivora)
Derived from the reference map by orthology, which does not show that the pathway is active here.
Class: Human Diseases > Substance dependence

Interactions and regulation (reference wiring, genes placed by orthology):
  Ethanol inhibits GRIN1 group (GRIN1, GRIN2A, GRIN2B, GRIN2C, GRIN2D, GRIN3A, GRIN3B).
  HDAC2 group (HDAC2, HDAC1, HDAC3, HDAC5, HDAC4, HDAC7, HDAC9, HDAC10, HDAC11) binds the complex of 122219415 [H2A]/122219425 [H2A]/122228643 [H2A] + 122215784 [H2B] group (122215784 [H2B], 122219426 [H2B], 122219430 [H2B], 122228639 [H2B]).
  Dopamine activates DRD2 and DRD1.
  DRD2 activates GNAI1 group (GNAI1, GNAI2, GNAI3, GNAO1, GNB1, GNB2, GNB5, GNG3, GNG4, GNG7, GNG8, GNG10, GNG11, GNG14, GNG12, GNG13, GNGT1, GNGT2, 122201058 [GNG3]).
  GNAI1 group activates ADCY5.
  ADCY5 activates 3',5'-Cyclic AMP.
  3',5'-Cyclic AMP activates PRKACA/PRKACB.
  PRKACA/PRKACB activates CREB1 group (CREB1, ATF2, ATF4, CREB3L1, CREB3, CREB3L4, CREB3L2, CREB3L3, CREB5, ATF6B) by phosphorylation.
  CREB1 group induces expression of CRH, NPY and BDNF.
  BDNF activates NTRK2.
  DRD1 activates GNAS/122215360 [GNAS].
  GNAS/122215360 [GNAS] activates ADCY5.
  Ethanol inhibits SLC29A2/SLC29A3/SLC29A1.
  Adenosine activates ADORA2B.
  ADORA2B activates GNAS/122215360 [GNAS].
  SOS1/SOS2 activates HRAS/KRAS/NRAS.
  HRAS/KRAS/NRAS activates BRAF/RAF1.
  BRAF/RAF1 activates MAP2K1 by phosphorylation.
  MAP2K1 activates MAPK1/MAPK3 by phosphorylation.
  MAPK1/MAPK3 indirectly induces expression of PDYN.
  CALM3 group (CALM3, CALM2, CALML4, CALM1, CALML6, 122216964 [CALM], 122223822 [CALM], 122225490 [CALM]) activates CAMKK1/CAMKK2 and HRAS/KRAS/NRAS.
  MAPK1/MAPK3 indirectly activates CREB1 group.
  CREB1 group induces expression of FOSB.
  CAMKK1/CAMKK2 activates CAMK4.
  CAMK4 activates CREB1 group by phosphorylation.
  PKIA inhibits PRKACA/PRKACB.
  PRKACA/PRKACB activates PPP1R1B and GRIN1 group by phosphorylation.
  PPP1R1B inhibits PPP1CA/PPP1CC/PPP1CB.
  PPP1CA/PPP1CC/PPP1CB inhibits GRIN1 group by dephosphorylation.

Genes:
  TH (122200710): tyrosine 3-monooxygenase [K00501; EC 1.14.16.2]
  CAMKK1 (122206417): calcium/calmodulin-dependent protein kinase kinase 1 [K00908; EC 2.7.11.17]
  DDC (122213445): aromatic-L-amino-acid/L-tryptophan decarboxylase [K01593; EC 4.1.1.28, 4.1.1.105]
  CALM3 (122208325): calmodulin [K02183]
  CALM2 (122216025): calmodulin [K02183]
  122216964: calmodulin [K02183]
  CALML4 (122221873): calmodulin [K02183]
  CALM1 (122223048): calmodulin [K02183]
  122223822: calmodulin [K02183]
  122225490: calmodulin [K02183]
  CALML6 (122227324): calmodulin [K02183]
  HRAS (122199586): GTPase HRas [K02833]
  SOS1 (122216393): son of sevenless [K03099]
  SOS2 (122222562): son of sevenless [K03099]
  DRD1 (122201332): dopamine receptor D1 [K04144]
  DRD2 (122200445): dopamine receptor D2 [K04145]
  ADORA2B (122207354): adenosine receptor A2b [K04267]
  PRKACA (122214051): protein kinase A [K04345; EC 2.7.11.11]
  PRKACB (122227724): protein kinase A [K04345; EC 2.7.11.11]
  GNG14 (122214003): guanine nucleotide-binding protein G(I)/G(S)/G(O) subunit gamma-12 [K04347]
  GNG12 (122227540): guanine nucleotide-binding protein G(I)/G(S)/G(O) subunit gamma-12 [K04347]
  BDNF (122199813): brain-derived neurotrophic factor [K04355]
  NTRK2 (122204954): neurotrophic tyrosine kinase receptor type 2 [K04360; EC 2.7.10.1]
  GRB2 (122207289): growth factor receptor-bound protein 2 [K04364]
  BRAF (122212673): B-Raf proto-oncogene serine/threonine-protein kinase [K04365; EC 2.7.11.1]
  RAF1 (122203952): RAF proto-oncogene serine/threonine-protein kinase [K04366; EC 2.7.11.1]
  MAP2K1 (122221892): mitogen-activated protein kinase kinase 1 [K04368; EC 2.7.12.2]
  MAPK1 (122203763): mitogen-activated protein kinase 1/3 [K04371; EC 2.7.11.24]
  MAPK3 (122209715): mitogen-activated protein kinase 1/3 [K04371; EC 2.7.11.24]
  ATF4 (122225150): cyclic AMP-dependent transcription factor ATF-4 [K04374]
  ATF2 (122226271): cyclic AMP-dependent transcription factor ATF-2 [K04450]
  GNAO1 (122209035): guanine nucleotide-binding protein G(o) subunit alpha [K04534]
  GNB1 (122226813): guanine nucleotide-binding protein G(I)/G(S)/G(T) subunit beta-1 [K04536]
  GNB2 (122209485): guanine nucleotide-binding protein G(I)/G(S)/G(T) subunit beta-2 [K04537]
  GNB5 (122222027): guanine nucleotide-binding protein subunit beta-5 [K04539]
  GNG3 (122199593): guanine nucleotide-binding protein G(I)/G(S)/G(O) subunit gamma-3 [K04540]
  122201058: guanine nucleotide-binding protein G(I)/G(S)/G(O) subunit gamma-3 [K04540]
  GNG4 (122202528): guanine nucleotide-binding protein G(I)/G(S)/G(O) subunit gamma-4 [K04541]
  GNG7 (122213725): guanine nucleotide-binding protein G(I)/G(S)/G(O) subunit gamma-7 [K04543]
  GNG8 (122208629): guanine nucleotide-binding protein G(I)/G(S)/G(O) subunit gamma-8 [K04544]
  GNG10 (122204702): guanine nucleotide-binding protein G(I)/G(S)/G(O) subunit gamma-10 [K04545]
  GNG11 (122213473): guanine nucleotide-binding protein G(I)/G(S)/G(O) subunit gamma-11 [K04546]
  GNG13 (122209965): guanine nucleotide-binding protein G(I)/G(S)/G(O) subunit gamma-13 [K04547]
  GNGT1 (122207754): guanine nucleotide-binding protein G(T) subunit gamma-T1 [K04548]
  GNGT2 (122206302): guanine nucleotide-binding protein G(I)/G(S)/G(O) subunit gamma-T2 [K04549]
  GNAI1 (122206866): guanine nucleotide-binding protein G(i) subunit alpha [K04630]
  GNAI2 (122214373): guanine nucleotide-binding protein G(i) subunit alpha [K04630]
  GNAI3 (122228292): guanine nucleotide-binding protein G(i) subunit alpha [K04630]
  GNAS (122215356): guanine nucleotide-binding protein G(s) subunit alpha [K04632]
  122215360: guanine nucleotide-binding protein G(s) subunit alpha [K04632]
  SLC6A3 (122198705): solute carrier family 6 (neurotransmitter transporter, dopamine) member 3 [K05036]
  GRIN1 (122205317): glutamate receptor ionotropic, NMDA 1 [K05208]
  GRIN2A (122209435): glutamate receptor ionotropic, NMDA 2A [K05209]
  GRIN2B (122224274): glutamate receptor ionotropic, NMDA 2B [K05210]
  GRIN2C (122206258): glutamate receptor ionotropic, NMDA 2C [K05211]
  GRIN2D (122208771): glutamate receptor ionotropic, NMDA 2D [K05212]
  GRIN3A (122204792): glutamate receptor ionotropic, NMDA 3A [K05213]
  GRIN3B (122213665): glutamate receptor ionotropic, NMDA 3B [K05214]
  NPY (122213503): neuropeptide Y [K05232]
  CRH (122210499): corticotropin-releasing hormone [K05256]
  CAMK4 (122223962): calcium/calmodulin-dependent protein kinase IV [K05869; EC 2.7.11.17]
  CREB1 (122226550): cyclic AMP-responsive element-binding protein 1 [K05870]
  HDAC2 (122220300): histone deacetylase 1/2 [K06067; EC 3.5.1.98]
  HDAC1 (122226988): histone deacetylase 1/2 [K06067; EC 3.5.1.98]
  PPP1CA (122199565): (RefSeq) serine/threonine-protein phosphatase PP1-alpha catalytic subunit [K06269; EC 3.1.3.16]
  PPP1CC (122203189): (RefSeq) serine/threonine-protein phosphatase PP1-gamma catalytic subunit [K06269; EC 3.1.3.16]
  PPP1CB (122216474): (RefSeq) serine/threonine-protein phosphatase PP1-beta catalytic subunit [K06269; EC 3.1.3.16]
  SHC1 (122211751): SHC-transforming protein 1 [K06279]
  CAMKK2 (122204075): calcium/calmodulin-dependent protein kinase kinase 2 [K07359; EC 2.7.11.17]
  KRAS (122224356): GTPase KRas [K07827]
  NRAS (122228482): GTPase NRas [K07828]
  ADCY5 (122198936): adenylate cyclase 5 [K08045; EC 4.6.1.1]
  SLC18A2 (122202784): MFS transporter, DHA1 family, solute carrier family 18 (vesicular amine transporter), member A1/2 [K08155]
  SLC18A1 (122216891): MFS transporter, DHA1 family, solute carrier family 18 (vesicular amine transporter), member A1/2 [K08155]
  FOSB (122208665): protein FosB [K09029]
  CREB5 (122209186): cyclic AMP-responsive element-binding protein 5 [K09047]
  CREB3L1 (122200155): cyclic AMP-responsive element-binding protein 3 [K09048]
  CREB3 (122204981): cyclic AMP-responsive element-binding protein 3 [K09048]
  CREB3L4 (122211899): cyclic AMP-responsive element-binding protein 3 [K09048]
  CREB3L2 (122212132): cyclic AMP-responsive element-binding protein 3 [K09048]
  CREB3L3 (122213267): cyclic AMP-responsive element-binding protein 3 [K09048]
  ATF6B (122219725): cyclic AMP-dependent transcription factor ATF-6 beta [K09049]
  122219415: histone H2A type 1-B [K11251]
  122219425: histone H2A type 1-E-like [K11251]
  122228643: histone H2A type 2-B [K11251]
  122215784: histone H2B type 3-B [K11252]
  122219426: histone H2B type 1-C/E/F/G/I [K11252]
  122219430: histone H2B type 1-K [K11252]
  122228639: histone H2B type 2-E-like [K11252]
  122211672: histone H3.3A [K11253]
  122219297: histone H3.1-like [K11253]
  122219408: histone H3.1 [K11253]
  122219413: histone H3.1 [K11253]
  122219452: histone H3.1 [K11253]
  122219402: histone H4-like [K11254]
  HDAC3 (122219461): histone deacetylase 3 [K11404; EC 3.5.1.98]
  HDAC5 (122205956): histone deacetylase 4/5 [K11406; EC 3.5.1.98]
  HDAC4 (122226861): histone deacetylase 4/5 [K11406; EC 3.5.1.98]
  HDAC7 (122224472): histone deacetylase 7 [K11408; EC 3.5.1.98]
  HDAC9 (122208527): histone deacetylase 9 [K11409; EC 3.5.1.98]
  HDAC11 (122204388): histone deacetylase 11 [K11418; EC 3.5.1.98]
  SLC29A2 (122199742): solute carrier family 29 (equilibrative nucleoside transporter), member 1/2/3 [K15014]
  SLC29A3 (122202242): solute carrier family 29 (equilibrative nucleoside transporter), member 1/2/3 [K15014]
  SLC29A1 (122219967): solute carrier family 29 (equilibrative nucleoside transporter), member 1/2/3 [K15014]
  PPP1R1B (122206047): protein phosphatase 1 regulatory subunit 1B [K15494]
  PDYN (122214945): proenkephalin B (prodynorphin) [K15840]
  PKIA (122211299): cAMP-dependent protein kinase inhibitor alpha [K15985]
  SHC2 (122213645): SHC-transforming protein 2 [K17447]
  SHC3 (122204960): SHC-transforming protein 3 [K17448]
  SHC4 (122222065): SHC-transforming protein 4 [K17449]
  HDAC10 (122225288): histone deacetylase 10 [K18671; EC 3.5.1.98]
